Pathway: Phenylalanine metabolism - Eleginops maclovinus (Patagonian blennie)
KEGG pathway emac00360
Organism: Eleginops maclovinus (Patagonian blennie) (Eukaryotes > Animals > Fishes > other Teleostei)
Genes are placed on KEGG's reference pathway by orthology. The organism may not use every step.
Class: Metabolism > Amino acid metabolism

## Reactions
* Phenylpyruvate <=> L-Phenylalanine. L-Phenylalanine + 2-Oxoglutarate <=> Phenylpyruvate + L-Glutamate (R00694, EC 2.6.1.1, 2.6.1.5). Catalysed by tyrosine aminotransferase: tat (134859786); aspartate aminotransferase, cytoplasmic: got1 (134859265), 134864573, got1l1 (134873076); aspartate aminotransferase, mitochondrial: got2b (134863178).
* Phenylpyruvate => 2-Hydroxyphenylacetate. Phenylpyruvate + Oxygen <=> 2-Hydroxyphenylacetate + CO2 (R01372, EC 1.13.11.27). Catalysed by 4-hydroxyphenylpyruvate dioxygenase: hpda (134872770), hpdb (134874161).
* Phenylacetaldehyde <=> Phenylacetic acid. Phenylacetaldehyde + NAD+ + H2O <=> Phenylacetic acid + NADH + H+ (R02536, EC 1.2.1.5). Catalysed by aldehyde dehydrogenase (NAD(P)+): aldh3b4 (134873911), aldh3b1 (134878723).
* Phenylacetaldehyde <=> Phenylacetic acid. Phenylacetaldehyde + NADP+ + H2O <=> Phenylacetic acid + NADPH + H+ (R02537, EC 1.2.1.5). Catalysed by aldehyde dehydrogenase (NAD(P)+): aldh3b4, aldh3b1.
* Phenylpyruvate <=> 2-Hydroxy-3-phenylpropenoate (R01378, EC 5.3.2.1). Catalysed by phenylpyruvate tautomerase: mif (134859700).
* L-Phenylalanine => Phenylpyruvate. L-Phenylalanine + H2O + Oxygen <=> Phenylpyruvate + Ammonia + Hydrogen peroxide (R00689, EC 1.4.3.2). Catalysed by L-amino-acid oxidase: 134876173, il4i1 (134880582).
* L-Phenylalanine => Phenethylamine. L-Phenylalanine <=> Phenethylamine + CO2 (R00699, EC 4.1.1.28). Catalysed by aromatic-L-amino-acid/L-tryptophan decarboxylase: ddc (134862172).
* Phenethylamine <=> Phenylacetaldehyde. Phenethylamine + Oxygen + H2O <=> Phenylacetaldehyde + Ammonia + Hydrogen peroxide (R02613, EC 1.4.3.21, 1.4.3.4). Catalysed by monoamine oxidase: maoa (134867799), si:ch211-127i16.2 (134868281); primary-amine oxidase: 134877978, aoc2 (134878341).
* L-Phenylalanine => L-Tyrosine. Tetrahydrobiopterin + L-Phenylalanine + Oxygen <=> Dihydrobiopterin + L-Tyrosine + H2O (R01795, EC 1.14.16.1). Catalysed by phenylalanine-4-hydroxylase: pah (134879370).

## Compounds on the reference map, across all species
Pyruvate; Acetyl-CoA; Succinate; L-Phenylalanine; L-Tyrosine; Acetaldehyde; Succinyl-CoA; Fumarate; Phenylpyruvate; trans-Cinnamate; Benzoyl-CoA; Phenylacetyl-CoA; 2-Hydroxy-2,4-pentadienoate; Phenylacetaldehyde; 4-Hydroxyphenylacetate; 3-(2-Hydroxyphenyl)propanoate; trans-2-Hydroxycinnamate; alpha-Oxo-benzeneacetic acid; 3-Oxoadipyl-CoA; D-Phenylalanine; 2-Phenylacetamide; 2-Hydroxy-3-phenylpropenoate; N-Acetyl-L-phenylalanine; 4-Hydroxy-2-oxopentanoate; 3-(2,3-Dihydroxyphenyl)propanoate; Phenylacetylglutamine; 2-Hydroxy-6-oxonona-2,4-diene-1,9-dioate; Phenethylamine; 3-Hydroxyphenylacetate; Phenylacetylglycine; Phenyllactate; Phenylpropanoate; 2-Hydroxyphenylacetate; Phenylethyl alcohol; 2,6-Dihydroxyphenylacetate; Phenylacetic acid; 3-(3-Hydroxyphenyl)propanoic acid; cis-3-(Carboxy-ethyl)-3,5-cyclo-hexadiene-1,2-diol; trans-3-Hydroxycinnamate; cis-3-(3-Carboxyethenyl)-3,5-cyclohexadiene-1,2-diol; trans-2,3-Dihydroxycinnamate; 2-Hydroxy-6-ketononatrienedioate; 5-Carboxy-2-pentenoyl-CoA; (3S)-3-Hydroxyadipyl-CoA; Phenylglyoxylyl-CoA; 3-Oxo-5,6-dehydrosuberyl-CoA; 3-Oxo-5,6-dehydrosuberyl-CoA semialdehyde; 2-Oxepin-2(3H)-ylideneacetyl-CoA; 2-(1,2-Epoxy-1,2-dihydrophenyl)acetyl-CoA; Polyporic acid; Ascocorynin

## Related pathways
* Glycolysis / Gluconeogenesis; Citrate cycle (TCA cycle); Tyrosine metabolism; Phenylalanine, tyrosine and tryptophan biosynthesis
